Organism: Escherichia coli O55:H7 str. CB9615
Category: Metabolite Pathway / Metabolic

Summary
The fatty acid elongation pathway shows an elongation cycle of an acyl-ACP chain by adding two carbons. Acetoacetyl-acp is produced from interaction of 3-oxoacyl-acp synthase 3 with malonyl-acp and Acetyl-CoA, and then Acetoacetyl-acp produce a 3-oxoacyl acp spontaneously. 3-oxoacyl acp will undergo the cycles of the elongation. The first step is converting the oxoacyl acp into a (3R) 3-hydroxyacyl(acp) through a 3-oxoacyl[acp] reductase.This second step converts the hydroxyacyl into a trans 2 enoyl acp through a protein complex conformed of a hydroxomyristoyl dehydratase and a hydroxydecanoyl dehydratase. The third step can be reached through two different reactions with a enoyl-acp reductase, involving NADPH or NADH. This leads to the production of a 2,3,4-saturated fatty acyl acp. For the final step the 2,3,4 fatty acyl acp is turned into a oxoacyl acp through a 3-oxoacyl acp synthase protein complex. The products of multiple of the elongation cycle are phospholipids, lipoproteins (saturated fatty acids), lauric and other fatty acid-containing compounds.

Proteins
Acetyl-coenzyme A carboxylase carboxyl transferase subunit alpha; Acetyl-coenzyme A carboxylase carboxyl transferase subunit beta; Biotin carboxylase; Biotin carboxyl carrier protein of acetyl-CoA carboxylase; Malonyl CoA-acyl carrier protein transacylase; 3-oxoacyl-[acyl-carrier-protein] synthase 3; 3-oxoacyl-[acyl-carrier-protein] reductase; 3-hydroxydecanoyl-[acyl-carrier-protein] dehydratase; (3R)-hydroxymyristoyl-[acyl-carrier-protein] dehydratase; Enoyl-[acyl-carrier-protein] reductase [NADH]; Pyruvate dehydrogenase; 3-oxoacyl-[acyl-carrier-protein] synthase 1; 3-oxoacyl-[acyl-carrier-protein] synthase 2

Genes in the diagram
fabI

Compounds and other labels in the diagram
(3R)-3-Hydroxyacyl-[acyl-carrier protein] ; 2,3,4-saturated fatty acyl-[acp] ; 3-Oxoacyl-[acyl-carrier protein]; acetoacetyl-[acp]; Acetyl-CoA; a holo-[acyl-carrier protein]; a malonyl-[acp]; Fatty acid; Malonyl-CoA; NAD; NADH; NADP; NADPH; trans-2-enoyl-[acyl-carrier protein]

Reactions among these elements
1. 3-Oxoacyl-[acyl-carrier protein] + Hydrogen Ion + NADPH => NADP + (3R)-3-Hydroxyacyl-[acyl-carrier protein] ; catalysed by 3-oxoacyl-[acyl-carrier-protein] reductase
2. 3-Oxoacyl-[acyl-carrier protein] + NADPH + Hydrogen Ion => (3R)-3-Hydroxyacyl-[acyl-carrier protein]  + NADPH; catalysed by 3-oxoacyl-[acyl-carrier-protein] reductase

References
PMID 1355089, PMID 9339543, PMID 9278503, PMID 3040739, PMID 3040734, PMID 9205837, PMID 1682920, PMID 1370469, PMID 2660106, PMID 2575489, PMID 1339356, PMID 1314802, PMID 7700236, PMID 1551888, PMID 16738553, PMID 14996818, PMID 1556094, PMID 8905232, PMID 2832401, PMID 1505031, PMID 3277952

Pathway: Fatty Acid Elongation (Saturated) (SMP0394154)